Organism: Brassica napus
Source: MapMan bin assignment (PLAZA 5.0)

Genes assigned to this bin (9):
A01p22980, A01p32340, A03p42970, A05p25880, C01p28420, C01p41350, C03p52750, C03p52780, C05p40270

MapMan bin: Photosynthesis > photophosphorylation > photosystem II > repair and reassembly cycle > stabilizing factor (ELIP)
Identifier: 1.1.1.4.3
Parent bin: Photosynthesis > photophosphorylation > photosystem II > repair and reassembly cycle
